Organism: Shewanella loihica PV-4. Proteins placed by automatic annotation (unreviewed entries).

Member: gamma-glutamyltransferase (EC 2.3.2.2); glutathione gamma-glutamate hydrolase (EC 3.4.19.13). Genes: Shew_2158 (A3QEX6)
  an N-terminal (5-L-glutamyl)-[peptide] + an alpha-amino acid = 5-L-glutamyl amino acid + an N-terminal L-alpha-aminoacyl-[peptide] [RHEA:23904]
  glutathione + H2O = L-cysteinylglycine + L-glutamate [RHEA:28807]
  an S-substituted glutathione + H2O = an S-substituted L-cysteinylglycine + L-glutamate [RHEA:59468]

Pathway: glutathione metabolism (sulfur metabolism) in Shewanella loihica PV-4.
